A KEGG organism pathway
Organism: Geobacillus subterraneus (Prokaryotes > Bacteria > Bacilli > Geobacillus)
Projected from a reference pathway through KEGG orthologs, so not all of it need apply to this organism.

Reactions:
* L-Tyrosine <=> 3-(4-Hydroxyphenyl)pyruvate. L-Tyrosine + 2-Oxoglutarate <=> 3-(4-Hydroxyphenyl)pyruvate + L-Glutamate (R00734, EC 2.6.1.1, 2.6.1.9). Catalysed by aspartate aminotransferase: GS3922_05175; histidinol-phosphate aminotransferase: GS3922_05055.
* L-Tyrosine => 3-(4-Hydroxyphenyl)pyruvate. L-Tyrosine + H2O + Oxygen <=> 3-(4-Hydroxyphenyl)pyruvate + Ammonia + Hydrogen peroxide (R00729, EC 1.4.3.2). Catalysed by L-amino-acid oxidase: GS3922_14215.
* Tyramine => 4-Hydroxyphenylacetaldehyde. Tyramine + H2O + Oxygen <=> 4-Hydroxyphenylacetaldehyde + Ammonia + Hydrogen peroxide (R02382, EC 1.4.3.4). Catalysed by monoamine oxidase: GS3922_14215.
* 2,5-Dihydroxybenzoate => Maleylpyruvate. 2,5-Dihydroxybenzoate + Oxygen <=> Maleylpyruvate (R02656, EC 1.13.11.4). Catalysed by gentisate 1,2-dioxygenase: GS3922_09195.
* 3-Fumarylpyruvate => Pyruvate + Fumarate. 3-Fumarylpyruvate + H2O <=> Fumarate + Pyruvate (R01085, EC 3.7.1.5). Catalysed by acylpyruvate hydrolase: GS3922_09205.
* Dopamine => 3,4-Dihydroxyphenylacetaldehyde. Dopamine + H2O + Oxygen <=> 3,4-Dihydroxyphenylacetaldehyde + Ammonia + Hydrogen peroxide (R04300, EC 1.4.3.4). Catalysed by monoamine oxidase: GS3922_14215.
* 3-Methoxytyramine => 3-Methoxy-4-hydroxyphenylacetaldehyde. 3-Methoxytyramine + H2O + Oxygen <=> 3-Methoxy-4-hydroxyphenylacetaldehyde + Hydrogen peroxide + Ammonia (R04890, EC 1.4.3.4). Catalysed by monoamine oxidase: GS3922_14215.
* L-Noradrenaline => 3,4-Dihydroxymandelaldehyde. L-Noradrenaline + H2O + Oxygen <=> 3,4-Dihydroxymandelaldehyde + Ammonia + Hydrogen peroxide (R02532, EC 1.4.3.4). Catalysed by monoamine oxidase: GS3922_14215.
* L-Normetanephrine => 3-Methoxy-4-hydroxyphenylglycolaldehyde. L-Normetanephrine + H2O + Oxygen <=> 3-Methoxy-4-hydroxyphenylglycolaldehyde + Ammonia + Hydrogen peroxide (R04893, EC 1.4.3.4). Catalysed by monoamine oxidase: GS3922_14215.
* L-Adrenaline => 3,4-Dihydroxymandelaldehyde. L-Adrenaline + H2O + Oxygen <=> 3,4-Dihydroxymandelaldehyde + Methylamine + Hydrogen peroxide (R02919, EC 1.4.3.4). Catalysed by monoamine oxidase: GS3922_14215.
* L-Metanephrine => 3-Methoxy-4-hydroxyphenylglycolaldehyde. L-Metanephrine + H2O + Oxygen <=> 3-Methoxy-4-hydroxyphenylglycolaldehyde + Hydrogen peroxide + Methylamine (R04894, EC 1.4.3.4). Catalysed by monoamine oxidase: GS3922_14215.
* 3,4-Dihydroxyphenylethyleneglycol <=> 3,4-Dihydroxymandelaldehyde. 3,4-Dihydroxyphenylethyleneglycol + NAD+ <=> 3,4-Dihydroxymandelaldehyde + NADH + H+ (R04880, EC 1.1.1.1). Catalysed by S-(hydroxymethyl)glutathione dehydrogenase / alcohol dehydrogenase: GS3922_02380, GS3922_11715; alcohol dehydrogenase, propanol-preferring: GS3922_12375.

Compounds on the reference map, across all species:
Pyruvate; Succinate; L-Tyrosine; Fumarate; Phenol; Acetoacetate; Succinate semialdehyde; 3,4-Dihydroxy-L-phenylalanine; Tyramine; Hydroquinone; Homogentisate; L-Noradrenaline; 2,5-Dihydroxybenzoate; 4-Hydroxyphenylacetate; L-Adrenaline; 4-Coumarate; Dopaquinone; 4-Maleylacetoacetate; 3,5-Diiodo-L-tyrosine; 4-Fumarylacetoacetate; 3,4-Dihydroxyphenylacetate; 3-(4-Hydroxyphenyl)pyruvate; Maleic acid; L-Dopachrome; Thyroxine; Rosmarinate; Maleylpyruvate; N-Methyltyramine; Triiodothyronine; 3-Fumarylpyruvate; 3-Iodo-L-tyrosine; 2-Oxohept-3-enedioate; 4-Chlorophenylacetate; Dopamine; 4-Hydroxyphenylacetaldehyde; (R)-3-(4-Hydroxyphenyl)lactate; 3,4-Dihydroxyphenylacetaldehyde; 3-(3,4-Dihydroxyphenyl)pyruvate; 5-Carboxy-2-oxohept-3-enedioate; 5,6-Dihydroxyindole-2-carboxylate; 5-Carboxymethyl-2-hydroxymuconate; 3-Amino-3-(4-hydroxyphenyl)propanoate; 2-Hydroxy-5-carboxymethylmuconate semialdehyde; 4-(L-Alanin-3-yl)-2-hydroxy-cis,cis-muconate 6-semialdehyde; 5-(L-Alanin-3-yl)-2-hydroxy-cis,cis-muconate 6-semialdehyde; 4-Hydroxyphenylacetyl-CoA; 2-Hydroxy-3-(4-hydroxyphenyl)propenoate; 3,4-Dihydroxyphenylethyleneglycol; 3,4-Dihydroxymandelaldehyde; 5,6-Dihydroxyindole; Indole-5,6-quinone; 3,4-Dihydroxymandelate; 3-Methoxy-4-hydroxyphenylacetaldehyde; Homovanillate; 3-Methoxy-4-hydroxyphenylglycolaldehyde; 3-Methoxy-4-hydroxymandelate; Gentisate aldehyde; 3-Methoxytyramine; L-Metanephrine; L-Normetanephrine; 3-Hydroxyphenylacetate; 3-Methoxy-4-hydroxyphenylethyleneglycol; 4-Hydroxyphenylacetylglutamic acid; p-Hydroxyphenylacetylglycine; 2-Hydroxyhepta-2,4-dienedioate; 2-Carboxy-2,3-dihydro-5,6-dihydroxyindole; 4-Hydroxyphenylethanol; Salidroside; Stizolobate; Stizolobinate; Hordenine; 2,4-Dihydroxyhept-2-enedioate; 3,4-Dihydroxyphenylpropanoate; Cysteinyldopa; Phaeomelanin; Eumelanin; 5,6-Indolequinone-2-carboxylic acid; (R)-3-(3,4-Dihydroxyphenyl)lactate; Atromentin

Name of this pathway: Tyrosine metabolism - Geobacillus subterraneus
KEGG pathway gsr00350
Class: Metabolism > Amino acid metabolism

Related pathways:
* Citrate cycle (TCA cycle); Phenylalanine metabolism; Phenylalanine, tyrosine and tryptophan biosynthesis; Pyruvate metabolism; Butanoate metabolism
